Chlorophyll biosynthesis in Hevea brasiliensis

Class: Porphyrin-containing compound metabolism. Proteins placed by automatic annotation (unreviewed entries).

Member: protochlorophyllide reductase (EC 1.3.1.33). Genes: GH714_043551 (A0A6A6K455), GH714_025237 (A0A6A6MPI0), GH714_025296 (A0A6A6MQ50)
  chlorophyllide a + NADP(+) = protochlorophyllide a + NADPH + H(+) [RHEA:11132]
Member: magnesium chelatase (EC 6.6.1.1). Genes: GH714_003082 (A0A6A6LZT2)
  protoporphyrin IX + Mg(2+) + ATP + H2O = Mg-protoporphyrin IX + ADP + phosphate + 3 H(+) [RHEA:13961]
Member: glutamate-1-semialdehyde 2,1-aminomutase (EC 5.4.3.8). Genes: GH714_000751 (A0A6A6LML3)
  (S)-4-amino-5-oxopentanoate = 5-aminolevulinate [RHEA:14265]
Member: 4-hydroxy-4-methyl-2-oxoglutarate aldolase (EC 4.1.3.17). Genes: GH714_043423 (A0A6A6K2T2), GH714_016977 (A0A6A6KDP9)
  oxaloacetate + H(+) = pyruvate + CO2 [RHEA:15641]
  4-hydroxy-4-methyl-2-oxoglutarate = 2 pyruvate [RHEA:22748]
Member: magnesium-protoporphyrin IX monomethyl ester (oxidative) cyclase (EC 1.14.13.81). Genes: GH714_003762 (A0A6A6M058)
  Mg-protoporphyrin IX 13-monomethyl ester + 3 NADPH + 3 O2 + 2 H(+) = 3,8-divinyl protochlorophyllide a + 3 NADP(+) + 5 H2O [RHEA:33235]
Member: 3,8-divinyl protochlorophyllide a 8-vinyl-reductase (NADPH) (EC 1.3.1.75). Genes: GH714_018993 (A0A6A6MBG5)
  protochlorophyllide a + NADP(+) = 3,8-divinyl protochlorophyllide a + NADPH + H(+) [RHEA:48884]
Other members. Genes: HbIPI II (A9ZN04), HbIPI I (A9ZN05), IPI2 (Q9S7C4), IPI1B (A0A0F6MTX9), IPI1A (A0A0F6MU13), GH714_042700 (A0A6A6K1C0)
